EMBL GEMs Sphingomonas rubra CGMCC 1 9113: Exchange and demand reactions
Organism: Sphingomonas rubra CGMCC 1 9113
120 reactions.

Boundary reactions, extracellular space, both ways: D-Glucose; H2O; H+; L-Leucine; 3-Methylbutanoic acid; 4-Hydroxybenzoate; Chloride; L-Arabinose; 4-Aminobutanoate; Acetaldehyde; Acetate; Phosphate; Adenosine; Ammonium; 2-Oxoglutarate; L-Malate; D-Alanyl-D-alanine; L-Arginine; N-Acetyl-D-glucosamine(anhydrous)N-Acetylmuramic acid; Fe3+; L-Lysine; Ornithine; L-Aspartate; Arsenite; Arsenate; Potassium; Methanol; Butanol; Butanesulfonate; Butyrate (n-C4:0); Benzoate; Calcium; Cellulose (n=6 repeating units); Citrate; Magnesium; Mn2+; Co2+; Zinc; Succinate; Formate; Oxalate; CO2; Coenzyme A; Cu2+; Cu+; O2; L-Cystathionine; L-Glutamate; Cytidine; Deoxyadenosine; Decanoate (n-C10:0); Deoxycytidine; Deoxyuridine; D-Galacturonate; Ethanolamine; Ethanesulfonate; Ethanol; H2; Fe2+; Enterochelin; Fe-enterobactin; Folate; D-Fructose; Fumarate; D-Galactose; D-Galactonate; D-Gluconate; D-Glucuronate; Beta-1,3/1,4-glucan (Barley, n=6, Glc beta1->3,4 Glc); Beta-1,3/1,4-glucan (Barley, n=4, Glc beta1->3,4 Glc); Glycolate; Glycerol; Guanine; Hydrogen sulfide; Hypoxanthine; Taurine; Isobutyrate; L-Isoleucine; Isethionic acid; Alpha L Arabinan; Lactose; Laminaribiose; Laminarin (n=30 repeat units, beta -1,3 glc); D-Malate; Maltohexaose; Molybdate; Nitrite; Nitrate; Uridine; Oxaloacetate; Octanoate (n-C8:0); Orotate; Phthiocerol dimycocerosate A (Mtb); (R)-Pantothenate; Propionate (n-C3:0); L-Prolinylglycine; Putrescine; Pyruvate; Sulfate; Urate; L-Valine; Spermidine; Salmochelin-S4-Fe-III; Salmochelin-S4; D-Sorbitol; Shikimate; Sulfur; Sulfoacetate; Thymidine; Toluene; Trehalose.

Boundary reactions, cytosol, leaves the system: 2-Octaprenyl-6-hydroxyphenol; P-Cresol; 4-Hydroxy-benzyl alcohol; 5'-deoxyribose; Bis-molybdopterin guanine dinucleotide; Heme O; 4-hydroxy-5-methyl-3(2H)-furanone; Lipoate (protein bound); Siroheme.